Pathway: Ascorbate and aldarate metabolism - Marinobacter nauticus ATCC 49840
KEGG pathway mhc00053
Organism: Marinobacter nauticus ATCC 49840 (Prokaryotes > Bacteria > other Gammaproteobacteria > Marinobacter)
Genes are placed on KEGG's reference pathway by orthology. The organism may not use every step.
Class: Metabolism > Carbohydrate metabolism

## UDP-GlcA/GalA biosynthesis, UDP-Glc => UDP-GlcA => UDP-GalA (module M00999, complete in this genome)
Step 1: UDP-glucose => UDP-glucuronate. UDP-glucose + H2O + 2 NAD+ <=> UDP-glucuronate + 2 NADH + 2 H+ (R00286, EC 1.1.1.22). Catalysed by UDPglucose 6-dehydrogenase: udg (MARHY1585).
Step 2: UDP-glucuronate <=> UDP-D-galacturonate (R01385, EC 5.1.3.6). Catalysed by UDP-glucuronate 4-epimerase: MARHY1608.

## Further reactions
D-Glucuronolactone <=> D-Glucarate. D-Glucuronolactone + NAD+ + 2 H2O <=> D-Glucarate + NADH + H+ (R02957, EC 1.2.1.3). Catalysed by aldehyde dehydrogenase (NAD+): alkH (MARHY2845).
2,5-Dioxopentanoate <=> 2-Oxoglutarate. 2,5-Dioxopentanoate + NADP+ + H2O <=> 2-Oxoglutarate + NADPH + H+ (R00264, EC 1.2.1.3). Catalysed by aldehyde dehydrogenase (NAD+): alkH.

## Modules complete in this genome
UDP-GlcA/GalA biosynthesis, UDP-Glc => UDP-GlcA => UDP-GalA (M00999)
